MapMan bin: Cell cycle organisation > DNA replication > telomere replication > telomerase ribonucleoprotein complex > reverse transcriptase protein component TERT
Species: Lonicera japonica
Database: MapMan bin assignment (PLAZA 5.0)
Identifier: 13.2.5.1.1
Parent bin: Cell cycle organisation > DNA replication > telomere replication > telomerase ribonucleoprotein complex

Genes assigned to this bin (1):
- Lj7C570T8
